MapMan bin: Multi-process regulation > phosphatidylinositol and inositol phosphate system > degradation > SAC phosphoinositide phosphatase activities > SAC-group-I phosphoinositide 3,5-phosphatase
Species: Zostera marina
Database: MapMan bin assignment (PLAZA 5.0)
Identifier: 27.5.2.7.1
Parent bin: Multi-process regulation > phosphatidylinositol and inositol phosphate system > degradation > SAC phosphoinositide phosphatase activities

Genes assigned to this bin (6):
Zosma02g20070, Zosma01g19650, Zosma06g13170, Zosma03g31260, Zosma01g10030, Zosma05g16170
